Biotin biosynthesis in Botryotinia convoluta

Class: Cofactor biosynthesis. Proteins placed by automatic annotation (unreviewed entries).

Other members. Genes: BCON_0568g00020 (A0A4Z1H4X3)
